One subsystem of EMBL GEMs Cruoricaptor ignavus DSM 25479, a genome-scale metabolic model of Cruoricaptor ignavus DSM 25479: 5 reactions and 4 genes.
The model file names no subsystems; reactions are grouped by the subsystem or pathway that their identifiers have in BiGG, VMH, KEGG or MetaCyc, so a group may be only a fragment of its pathway.

1. Histidase r, EC 4.3.1.3
   L-Histidine -> Ammonium + Urocanate  (cytosol)
   Genes: WP_073180183.1

2. Urocanase, EC 4.2.1.49
   H2O + Urocanate -> 4-Imidazolone-5-propanoate  (cytosol)
   Genes: WP_073178192.1

3. Imidazolonepropionase, EC 3.5.2.7
   H2O + 4-Imidazolone-5-propanoate -> H+ + N-Formimidoyl-L-glutamate  (cytosol)
   Genes: WP_073177489.1

4. Formimidoylglutamase, EC 3.5.3.8
   H+ + H2O + N-Formimidoyl-L-glutamate -> L-Glutamate + Formamide  (cytosol)

5. Phosphoribosylpyrophosphate synthetase, EC 2.7.6.1
   ATP + Alpha-D-Ribose 5-phosphate <-> AMP + H+ + 5-Phospho-alpha-D-ribose 1-diphosphate  (cytosol)
   Genes: WP_073179936.1

Genes: WP_073180183.1, WP_073177489.1, WP_073179936.1, WP_073178192.1

Subsystem: Histidine metabolism